Organism: Virgibacillus indicus. Proteins placed by automatic annotation (unreviewed entries).

Sub-pathway: (4-hydroxyphenyl)pyruvate from prephenate (NAD(+) route)
Step 1 of 1: prephenate dehydrogenase (EC 1.3.1.12). Genes: CIL03_02960 (A0A265NE75)
  prephenate + NAD(+) = 3-(4-hydroxyphenyl)pyruvate + CO2 + NADH [RHEA:13869]

Pathway: L-tyrosine biosynthesis (amino-acid biosynthesis) in Virgibacillus indicus.
